Organism: Cucumis sativus L.
Source: MapMan bin assignment (PLAZA 5.0)

Genes assigned to this bin (8):
CsaV3_1G042030, CsaV3_1G042180, CsaV3_3G013120, CsaV3_4G023430, CsaV3_5G023600, CsaV3_6G037170, CsaV3_7G006350, CsaV3_7G031530

MapMan bin: Cell wall organisation > cell wall proteins > hydroxyproline-rich glycoprotein activities > arabinogalactan-protein activities > Xylogen-type arabinogalactan protein (XYP/XYLP)
Identifier: 21.4.1.1.4
Parent bin: Cell wall organisation > cell wall proteins > hydroxyproline-rich glycoprotein activities > arabinogalactan-protein activities
